Acetyl-CoA biosynthesis in Penicillium italicum

Class: Metabolic intermediate biosynthesis. Proteins placed by automatic annotation (unreviewed entries).

Sub-pathway: acetyl-CoA from acetate
Step 1 of 2: acetate kinase (EC 2.7.2.1). Genes: PITC_013090 (A0A0A2KAM9)
  acetate + ATP = acetyl phosphate + ADP [RHEA:11352]
